L-valine biosynthesis in Psychromonas ingrahamii 37

Class: Amino-acid biosynthesis. Proteins placed by automatic annotation (unreviewed entries).

Sub-pathway: L-valine from pyruvate
Step 1 of 4: acetolactate synthase (EC 2.2.1.6). Genes: Ping_0348 (A1SRU9), Ping_3430 (A1T049), Ping_3431 (A1T050)
  2 pyruvate + H(+) = (2S)-2-acetolactate + CO2 [RHEA:25249]
Step 2 of 4: ketol-acid reductoisomerase (NADP(+)) (EC 1.1.1.86); ketol-acid reductoisomerase [NAD(P)(+)] (EC 1.1.1.383). Genes: Ping_0853 (A1ST80)
  (2R)-2,3-dihydroxy-3-methylbutanoate + NADP(+) = (2S)-2-acetolactate + NADPH + H(+) [RHEA:22068]
Step 3 of 4: dihydroxy-acid dehydratase (EC 4.2.1.9). Genes: ilvD (Ping_2151, A1SWM9)
  (2R,3R)-2,3-dihydroxy-3-methylpentanoate = (S)-3-methyl-2-oxopentanoate + H2O [RHEA:27694]
  (2R)-2,3-dihydroxy-3-methylbutanoate = 3-methyl-2-oxobutanoate + H2O [RHEA:24809]
Step 4 of 4: branched-chain-amino-acid transaminase (EC 2.6.1.42). Genes: Ping_2596 (A1SXV1)
  L-valine + 2-oxoglutarate = 3-methyl-2-oxobutanoate + L-glutamate [RHEA:24813]
  L-isoleucine + 2-oxoglutarate = (S)-3-methyl-2-oxopentanoate + L-glutamate [RHEA:24801]
  L-leucine + 2-oxoglutarate = 4-methyl-2-oxopentanoate + L-glutamate [RHEA:18321]
